fwgem Scytosiphon promiscuus MALE: PWY1ZNC-1
Organism: Scytosiphon promiscuus
4 reactions and 8 genes.

- ATP + H+ + sulfate <=> adenosine 5'-phosphosulfate + diphosphate in the cytosol. ATP:sulfate adenylyltransferase, encoded by (S_promiscuus_M_contig5_14991_1) or (S_promiscuus_M_contig48_14092_1) or (S_promiscuus_M_contig13_2446_1) or (S_promiscuus_M_contig43_13438_1) or (S_promiscuus_M_contig18_4072_1) or (S_promiscuus_M_contig6_16033_1).
- adenosine 5'-phosphosulfate + ATP => H+ + 3'-phosphoadenylyl-sulfate + ADP in the cytosol. ATP:adenylylsulfate 3'-phosphotransferase, encoded by (S_promiscuus_M_contig48_14092_1) or (S_promiscuus_M_contig18_4072_1) or (S_promiscuus_M_contig13_2446_1) or (S_promiscuus_M_contig43_13438_1) or (S_promiscuus_M_contig6_16033_1).
- 3'-phosphoadenylyl-sulfate + a reduced thioredoxin => adenosine 3',5'-bisphosphate + sulfite + an oxidized thioredoxin + 2 H+ in the cytosol. 1.8.4.8-RXN, encoded by S_promiscuus_M_contig16_3590_1.
- sulfite + 6 a reduced ferredoxin [iron-sulfur] cluster + 8 H+ => hydrogen sulfide + 6 an oxidized ferredoxin [iron-sulfur] cluster + 3 H2O in the cytosol. SULFITE-REDUCTASE-FERREDOXIN-RXN, encoded by S_promiscuus_M_contig8_18040_1.